ABC transporters - Aedoeadaptatus ivorii
KEGG pathway piv02010
Organism: Aedoeadaptatus ivorii (Prokaryotes > Bacteria > other Bacillota > Aedoeadaptatus)
Derived from the reference map by orthology, which does not show that the pathway is active here.
Class: Environmental Information Processing > Membrane transport

## Interactions and regulation (reference wiring, genes placed by orthology)
Key: -> activation, -| inhibition, => induced expression, =| repressed expression, --- binding, -+- dissociation, ..> indirect effect, -/- lost interaction, ... state change.
Orthophosphate is linked to the complex of pstB3_1/pstB3_2 + pstA_1/pstA_2 + pstC_1/pstC_2 + pstS_1/pstS_2 (relation type not given)
Spermidine/Putrescine is linked to the complex of potA_2 + potB_2 + ydcV + potD (relation type not given)
L-Arginine/L-Lysine/L-Histidine is linked to the complex of artP + artQ + artM_1 (relation type not given)
Maltose/Maltodextrin is linked to ugpC (relation type not given)
Betaine/Choline/L-Proline is linked to the complex of proV_1/proV_2 + proW_1/proW_2 + proW_1/opuAC (relation type not given)
Galactose oligosaccharide/Cyclomaltodextrin/Maltodextrin is linked to ugpC (relation type not given)
L-Valine/L-Leucine/L-Isoleucine is linked to livK (relation type not given)
Bacitracin is linked to the complex of lolD_1 + NCTC13079_00178 [braE] (relation type not given)
Melibiose/Raffinose/Isomaltotriose is linked to ugpC (relation type not given)
Mannitol/D-Sorbitol is linked to ugpC (relation type not given)
D-Methionine is linked to the complex of metN2/metN_2/metN_1 + metP_2/metP_3/metP_1 + nlpA group (nlpA, metQ_2, metQ_3, metQ_1) (relation type not given)
Sucrose/Maltose/alpha,alpha-Trehalose is linked to ugpC (relation type not given)
Oligopeptide is linked to the complex of gsiA_4 + gsiA_3 + gsiD_2 + oppB + oppA (relation type not given)
Cellobiose is linked to ugpC (relation type not given)
alpha-1,5-L-Arabinobiose/alpha-1,5-L-Arabinotriose/alpha-1,5-L-Arabinotetraose is linked to ugpC (relation type not given)
Chitobiose is linked to ugpC (relation type not given)
D-Glucose/D-Mannose is linked to ugpC (relation type not given)
Adenosine/Inosine/Uridine is linked to the complex of tmpC + NCTC13079_00523 [nupC] + xylG + alsC (relation type not given)
Zinc cation is linked to the complex of ecfA1_1/znuC + znuB_1/znuB_2 + adcA_1/adcA_2/NCTC13079_00501 [znuA] (relation type not given)
Biotin is linked to bioY_2/bioY_1 (relation type not given)
Biotin is linked to the complex of ecfT/NCTC13079_01456 [ecfT] + ecfA1_2 + bioY_2/bioY_1 + ecfA2 (relation type not given)

## Genes
potD (NCTC13079_00515): Spermidine/putrescine-binding periplasmic protein precursor [K11069]
ydcV (NCTC13079_00514): Inner membrane ABC transporter permease protein ydcV [K11070]
potB_2 (NCTC13079_00513): Spermidine/putrescine transport system permease protein PotB [K11071]
potA_2 (NCTC13079_00512): Spermidine/putrescine import ATP-binding protein PotA [K11072; EC 7.6.2.11]
proW_1 (NCTC13079_01128): Glycine betaine/L-proline transport system permease protein proW [K02001, K02002]
opuAC (NCTC13079_01349): Glycine betaine-binding protein precursor [K02002]
proW_2 (NCTC13079_01348): Glycine betaine/L-proline transport system permease protein proW [K02001]
proV_1 (NCTC13079_01129): Glycine betaine/L-proline transport ATP-binding protein ProV [K02000; EC 7.6.2.9]
proV_2 (NCTC13079_01347): Glycine betaine/L-proline transport ATP-binding protein ProV [K02000; EC 7.6.2.9]
ugpC (NCTC13079_00090): sn-glycerol-3-phosphate import ATP-binding protein UgpC [K10112; EC 7.5.2.-]
tmpC (NCTC13079_00519): Purine nucleoside receptor A [K07335]
alsC (NCTC13079_00522): D-allose transport system permease protein AlsC [K23535]
NCTC13079_00523: ABC-type uncharacterized transport system, permease component [K23536]
xylG (NCTC13079_00520): Xylose import ATP-binding protein XylG [K23537]
pstS_1 (NCTC13079_00292): Phosphate-binding protein pstS precursor [K02040]
pstS_2 (NCTC13079_00671): Phosphate-binding protein pstS precursor [K02040]
pstC_1 (NCTC13079_00291): Phosphate transport system permease protein pstC [K02037]
pstC_2 (NCTC13079_00672): Phosphate transport system permease protein pstC [K02037]
pstA_1 (NCTC13079_00290): Phosphate transport system permease protein pstA [K02038]
pstA_2 (NCTC13079_00673): Phosphate transport system permease protein pstA [K02038]
pstB3_1 (NCTC13079_00289): Phosphate import ATP-binding protein PstB 3 [K02036; EC 7.3.2.1]
pstB3_2 (NCTC13079_00674): Phosphate import ATP-binding protein PstB 3 [K02036; EC 7.3.2.1]
artP (NCTC13079_01016): Arginine-binding extracellular protein ArtP precursor [K23059]
artQ (NCTC13079_01015): Arginine transport system permease protein ArtQ [K17077]
artM_1 (NCTC13079_01014): Arginine transport ATP-binding protein ArtM [K23060; EC 7.4.2.1]
livK (NCTC13079_00117): Leucine-specific-binding protein precursor [K01999]
nlpA (NCTC13079_01199): Lipoprotein 28 precursor [K02073]
metQ_2 (NCTC13079_01396): D-methionine-binding lipoprotein metQ precursor [K02073]
metQ_3 (NCTC13079_01397): D-methionine-binding lipoprotein metQ precursor [K02073]
metQ_1 (NCTC13079_00325): D-methionine-binding lipoprotein metQ precursor [K02073]
metP_2 (NCTC13079_01200): Methionine import system permease protein MetP [K02072]
metP_3 (NCTC13079_01395): Methionine import system permease protein MetP [K02072]
metP_1 (NCTC13079_00324): Methionine import system permease protein MetP [K02072]
metN2 (NCTC13079_01201): Methionine import ATP-binding protein MetN 2 [K02071]
metN_2 (NCTC13079_01394): Methionine import ATP-binding protein MetN [K02071]
metN_1 (NCTC13079_00323): Methionine import ATP-binding protein MetN [K02071]
oppA (NCTC13079_01441): Stage 0 sporulation protein KA [K15580]
oppB (NCTC13079_01442): Oligopeptide transport system permease protein oppB [K15581]
gsiD_2 (NCTC13079_01443): Glutathione transport system permease protein gsiD [K15582]
gsiA_3 (NCTC13079_01444): Glutathione import ATP-binding protein GsiA [K15583]
gsiA_4 (NCTC13079_01445): Glutathione import ATP-binding protein GsiA [K10823]
adcA_1 (NCTC13079_00047): Probable zinc transport system zinc-binding lipoprotein AdcA precursor [K09815]
adcA_2 (NCTC13079_00502): Probable zinc transport system zinc-binding lipoprotein AdcA precursor [K09815]
NCTC13079_00501: zinc/cadmium-binding protein [K09815]
znuB_1 (NCTC13079_00049): High-affinity zinc uptake system membrane protein znuB [K09816]
znuB_2 (NCTC13079_00504): High-affinity zinc uptake system membrane protein znuB [K09816]
ecfA1_1 (NCTC13079_00048): Energy-coupling factor transporter ATP-binding protein EcfA 1 [K09817; EC 7.2.2.20]
znuC (NCTC13079_00503): Zinc import ATP-binding protein ZnuC [K09817; EC 7.2.2.20]
bioY_2 (NCTC13079_01204): Biotin ECF transporter S component BioY [K03523]
bioY_1 (NCTC13079_00435): Biotin ECF transporter S component BioY [K03523]
NCTC13079_01456: ABC-type cobalt transport system, permease component CbiQ and related transporters [K16785]
ecfT (NCTC13079_01361): Energy-coupling factor transporter transmembrane protein EcfT [K16785]
ecfA1_2 (NCTC13079_01363): Energy-coupling factor transporter ATP-binding protein EcfA1 [K16786; EC 7.-.-.-]
ecfA2 (NCTC13079_01362): Energy-coupling factor transporter ATP-binding protein EcfA2 [K16787; EC 7.-.-.-]
NCTC13079_00218: Uncharacterized protein conserved in bacteria [K20460]
NCTC13079_00219: Uncharacterized protein conserved in bacteria [K20461]
drrA (NCTC13079_00217): Daunorubicin/doxorubicin resistance ATP-binding protein DrrA [K20459]
NCTC13079_00178: FtsX-like permease family [K19084]
lolD_1 (NCTC13079_00177): Lipoprotein-releasing system ATP-binding protein LolD [K19083]
ftsX (NCTC13079_01021): Cell division protein FtsX [K09811]
ftsE (NCTC13079_01022): Cell division ATP-binding protein FtsE [K09812]
msbA_2 (NCTC13079_01460): Lipid A export ATP-binding/permease protein MsbA [K14698; EC 7.-.-.-]
NCTC13079_01459: Putative multidrug export ATP-binding/permease protein SAV1866 [K14699; EC 7.-.-.-]
msbA_1 (NCTC13079_00126): Lipid A export ATP-binding/permease protein MsbA [K18887]
yheH (NCTC13079_00125): Probable multidrug resistance ABC transporter ATP-binding/permease protein YheH [K18888]
NCTC13079_01430: Uncharacterized ABC transporter ATP-binding protein HI_1252 [K18231]
